EMBL GEMs Acinetobacter parvus DSM 16617 CIP 108168: Reactions with no subsystem
Organism: Acinetobacter parvus DSM 16617 CIP 108168
16 reactions and 12 genes.

reaction | equation | compartment | EC | gene rule | PMID
Alcohol dehydrogenase (propanol) | NAD+ + 1-Propanol <-> H+ + NADH + Propanal | cytosol | 1.1.1.202 | mdh [WP_004680685_1] or ACFPRF_RS01225 [WP_010589278_1] | -
Arsenate reductase (thioredoxin) | Arsenate + Reduced thioredoxin -> Arsenite + H2O + Oxidized thioredoxin | cytosol | 1.20.4.4 | - | -
CYSS2 | O-Acetyl-L-serine + Thiosulfate -> Acetate + S-Sulfo-L-cysteine | cytosol | 2.5.1.47 | cysM [WP_004681715_1] | -
3 hydroxyacyl CoA dehydratase  3 hydroxydodecanoyl CoA | (S)-3-Hydroxydodecanoyl-CoA <-> H2O + Trans Dodec 2 enoyl CoA | cytosol | - | ACFPRF_RS09895 [WP_004681718_1] | -
Glutaredoxin reductase | Glutaredoxin (oxidized) + 2 Reduced glutathione -> Glutaredoxin (reduced) + Oxidized glutathione | cytosol | 1.8.4.2 | grxD [WP_004639270_1] or grxC [WP_004681801_1] | -
Glutathione peroxidase | Oxidized glutathione + 2 H2O <-> 2 Reduced glutathione + Hydrogen peroxide | extracellular space | - | ACFPRF_RS13205 [WP_004680890_1] | -
3 hydroxyacyl CoA dehydrogenase  acetoacetyl CoA | Acetoacetyl-CoA + H+ + NADH <-> NAD+ + S 3 Hydroxybutyryl CoA | cytosol | - | ACFPRF_RS00090 [WP_004682132_1] | -
3 hydroxyacyl CoA dehydratase  3 hydroxybutanoyl CoA | S 3 Hydroxybutyryl CoA <-> Crotonoyl-CoA + H2O | cytosol | - | ACFPRF_RS09895 [WP_004681718_1] | -
3-ketoacyl-CoA thiolase | 3-Oxohexanoyl-CoA + CoA -> Acetyl-CoA + Butanoyl-CoA | cytosol | 2.3.1.9 | fadA [WP_004680717_1] or ACFPRF_RS13110 [WP_004680908_1] or ACFPRF_RS04295 [WP_004683057_1] | -
3-ketoacyl-CoA thiolase | 3-Oxooctanoyl-CoA + CoA -> Acetyl-CoA + Hexanoyl-CoA (n-C6:0CoA) | cytosol | 2.3.1.9 | fadA [WP_004680717_1] or ACFPRF_RS13110 [WP_004680908_1] | -
3-ketoacyl-CoA thiolase | 3-Oxodecanoyl-CoA + CoA -> Acetyl-CoA + Octanoyl-CoA (n-C8:0CoA) | cytosol | 2.3.1.9 | fadA [WP_004680717_1] or ACFPRF_RS13110 [WP_004680908_1] | -
3-ketoacyl-CoA thiolase | 3-Oxododecanoyl-CoA + CoA -> Acetyl-CoA + Decanoyl-CoA (n-C10:0CoA) | cytosol | 2.3.1.9 | fadA [WP_004680717_1] or ACFPRF_RS13110 [WP_004680908_1] | -
3-ketoacyl-CoA thiolase | 3-Oxotetradecanoyl-CoA + CoA -> Acetyl-CoA + Dodecanoyl-CoA (n-C12:0CoA) | cytosol | 2.3.1.9 | fadA [WP_004680717_1] or ACFPRF_RS13110 [WP_004680908_1] | -
3-ketoacyl-CoA thiolase | 3-Oxohexadecanoyl-CoA + CoA -> Acetyl-CoA + Tetradecanoyl-CoA (n-C14:0CoA) | cytosol | 2.3.1.9 | fadA [WP_004680717_1] or ACFPRF_RS13110 [WP_004680908_1] | -
Phosphoglycerate mutase | 3-Phospho-D-glycerate <-> D-Glycerate 2-phosphate | cytosol | 5.4.2.12 | sixA [WP_004680893_1] | -
Biomass reaction | 0.000215957 10-Formyltetrahydrofolate + 0.497466 L-Alanine + 0.000215957 S-Adenosyl-L-methionine + 0.286451 L-Arginine + 0.233442 L-Asparagine + 0.233442 L-Aspartate + 52.4155 ATP + 0.00504062 Calcium + 0.00504062 Chloride + 0.000557809 CoA + 9.68419e-05 Co2+ + 0.129292 CTP + 0.000686609 Cu2+ + 0.0886878 L-Cysteine + 0.0253397 DATP + 0.0261638 DCTP + 0.0261638 DGTP + 0.0253397 DTTP + 0.000215957 FAD + 0.00650293 Fe2+ + 0.00756142 Fe3+ + 0.254849 L-Glutamine + 0.254849 L-Glutamate + 0.59329 Glycine + 0.208303 GTP + 47.0666 H2O + 0.0917461 L-Histidine + 0.281354 L-Isoleucine + 0.189029 Potassium + 0.436303 L-Leucine + 0.332324 L-Lysine + 0.148832 L-Methionine + 0.00840103 Magnesium + 0.000215957 5,10-Methylenetetrahydrofolate + 0.000669178 Mn2+ + 9.68419e-05 Menaquinol 8 + 0.00177318 NAD+ + 0.000432883 NADP+ + 0.179414 L-Phenylalanine + 0.214074 L-Proline + 0.000215957 Pyridoxal 5'-phosphate + 0.000215957 Riboflavin + 0.208977 L-Serine + 0.004201 Sulfate + 0.000215957 5,6,7,8-Tetrahydrofolate + 0.000215957 Thiamine diphosphate + 0.245675 L-Threonine + 0.0550478 L-Tryptophan + 0.133541 L-Tyrosine + 0.0968419 Undecaprenyl-diphospho-N-acetylmuramoyl-(N-acetylglucosamine)-L-ala-D-glu-meso-2,6-diaminopimeloyl-D-ala-D-ala + 0.139553 UTP + 0.409798 L-Valine + 0.000330231 Zinc -> 52.2462 ADP + 52.2462 H+ + 52.242 Phosphate + 0.749462 Diphosphate | cytosol | - | - | -